Organism: Microstroma glucosiphilum. Proteins placed by automatic annotation (unreviewed entries).

Other members. Genes: BCV69DRAFT_284527 (A0A316U0T2)

Pathway: biotin biosynthesis (cofactor biosynthesis) in Microstroma glucosiphilum.
